Nucleotide metabolism > purines > extracellular ATP > adenosine proton symporter (ENT3)
Arabidopsis thaliana, MapMan bin assignment (PLAZA 5.0)

Identifier: 6.1.6.3
Parent bin: Nucleotide metabolism > purines > extracellular ATP

Genes assigned to this bin (6):
AT4G05140, ENT4, AT3G09990, FUR1, ENT7, ENT6
